Organism: Muntiacus reevesi. Proteins placed by automatic annotation (unreviewed entries).

Sub-pathway: pyridoxine 5'-phosphate from D-erythrose 4-phosphate
Step 3 of 5: phosphoserine transaminase (EC 2.6.1.52). Genes: FD755_019853 (A0A5N3X6K7)
  O-phospho-L-serine + 2-oxoglutarate = 3-phosphooxypyruvate + L-glutamate [RHEA:14329]

Pathway: pyridoxine 5'-phosphate biosynthesis (cofactor biosynthesis) in Muntiacus reevesi.
